A KEGG organism pathway
Organism: Subtercola endophyticus (Prokaryotes > Bacteria > Actinomycetota > Subtercola)
The steps and any description are KEGG's general ones. This genome's genes are matched to them by orthology.

[Reactions]
* Daidzin => Daidzein. Daidzin + H2O <=> Daidzein + beta-D-Glucose (R13051, EC 3.2.1.21). Catalysed by beta-glucosidase: LQ955_07780; beta-glucosidase: LQ955_00190, LQ955_03405, LQ955_11610.
* Genistin => Genistein. Genistin + H2O <=> Genistein + beta-D-Glucose (R13052, EC 3.2.1.21). Catalysed by beta-glucosidase: LQ955_07780; beta-glucosidase: LQ955_00190, LQ955_03405, LQ955_11610.
* Rutin => Isoquercitrin. Rutin + H2O <=> Isoquercitrin + beta-L-Rhamnose (R13063, EC 3.2.1.40). Catalysed by alpha-L-rhamnosidase: LQ955_07795, LQ955_16410, LQ955_16440.
* Isoquercitrin => Quercetin. Isoquercitrin + H2O <=> Quercetin + beta-D-Glucose (R13065, EC 3.2.1.21). Catalysed by beta-glucosidase: LQ955_07780; beta-glucosidase: LQ955_00190, LQ955_03405, LQ955_11610.
* Naringin => Naringenin 7-O-beta-D-glucoside. Naringin + H2O <=> Naringenin 7-O-beta-D-glucoside + beta-L-Rhamnose (R13064, EC 3.2.1.40). Catalysed by alpha-L-rhamnosidase: LQ955_07795, LQ955_16410, LQ955_16440.
* Naringenin 7-O-beta-D-glucoside => Naringenin. Naringenin 7-O-beta-D-glucoside + H2O <=> Naringenin + beta-D-Glucose (R13081, EC 3.2.1.21). Catalysed by beta-glucosidase: LQ955_07780; beta-glucosidase: LQ955_00190, LQ955_03405, LQ955_11610.

The pathway described above: Degradation of flavonoids - Subtercola endophyticus
KEGG pathway suba00946
Class: Metabolism > Biosynthesis of other secondary metabolites
